# Protein biosynthesis > ribosome biogenesis > small ribosomal subunit (SSU) > SSU proteome > component RPS23

Organism: Lolium perenne
Source: MapMan bin assignment (PLAZA 5.0)

Genes assigned to this bin (3):
- V3.Lp_chr3_0G18240
- V3.Lp_chr1_0G14926
- V3.Lp_chr4_0G2678

Identifier: 17.1.3.1.24
Parent bin: Protein biosynthesis > ribosome biogenesis > small ribosomal subunit (SSU) > SSU proteome
